Phospholipid metabolism in Tropicimonas isoalkanivorans

Class: Lipid metabolism. Proteins placed by automatic annotation (unreviewed entries).

Member: acyl phosphate:glycerol-3-phosphate acyltransferase (EC 2.3.1.275). Genes: plsY (SAMN04488094_111153, A0A1I1N5V7)
  an acyl phosphate + sn-glycerol 3-phosphate = a 1-acyl-sn-glycero-3-phosphate + phosphate [RHEA:34075]
Member: phosphate acyltransferase (EC 2.3.1.274). Genes: plsX (SAMN04488094_10448, A0A1I1IFG9)
  a fatty acyl-[ACP] + phosphate = an acyl phosphate + holo-[ACP] [RHEA:42292]
